Cysteine biosynthesis in Simiduia agarivorans SA1 DSM 21679

Genome GCF_000305785.2 (Gammaproteobacteria); 6 of 8 orthologous groups present.

- CysN, Sulfate adenylyltransferase large subunit (COG2895; EC 2.7.7.4): M5M_RS02590 (WP_015045910.1, 472 aa)
- CysC, Adenylylsulfate kinase (COG0529; EC 2.7.1.25): M5M_RS02525 (WP_015045897.1, 205 aa)
- CysH, Phosphoadenylyl sulfate (PAPS) reductase (COG0175; EC 1.8.4.8): M5M_RS02585 (WP_015045909.1, 303 aa), M5M_RS03205 (WP_015046030.1, 241 aa)
- CysI, Sulfite reductase beta subunit (hemoprotein) (COG0155; EC 1.8.1.2): M5M_RS02145 (WP_015045819.1, 554 aa)
- CysE, Serine acetyltransferase (COG1045; EC 2.3.1.30): M5M_RS07150 (WP_015046812.1, 262 aa), M5M_RS09890 (WP_015047347.1, 279 aa)
- CysK, Cysteine synthase (COG0031; EC 2.5.1.47): M5M_RS03280 (WP_015046045.1, 302 aa), M5M_RS17355 (WP_015048814.1, 322 aa)
Not found in this genome: MET3 (COG2046), CysJ (COG0369)
